Vesicle trafficking > exocytic trafficking > Exocyst complex > component EXO84
Fragaria vesca, MapMan bin assignment (PLAZA 5.0)

Identifier: 22.5.1.8
Parent bin: Vesicle trafficking > exocytic trafficking > Exocyst complex

Genes assigned to this bin (4):
- FvH4_4g35500
- FvH4_6g37400
- FvH4_3g12130
- FvH4_2g20870
